# Pyruvate metabolism - Maricaulis maris
KEGG pathway mmr00620
Organism: Maricaulis maris (Prokaryotes > Bacteria > Alphaproteobacteria > Maricaulis)
The steps and any description are KEGG's general ones. This genome's genes are matched to them by orthology.
Only part of this genome's gene assignments is listed here.
Class: Metabolism > Carbohydrate metabolism

CAM (Crassulacean acid metabolism), light (module M00169, complete in this genome)
1) (S)-Malate <=> Pyruvate + CO2. (S)-Malate + NADP+ <=> Pyruvate + CO2 + NADPH + H+ (R00216, EC 1.1.1.40). Catalysed by malate dehydrogenase (oxaloacetate-decarboxylating)(NADP+): Mmar10_3020.
2) Pyruvate <=> Phosphoenolpyruvate. ATP + Pyruvate + Orthophosphate <=> AMP + Phosphoenolpyruvate + Diphosphate (R00206, EC 2.7.9.1). Catalysed by pyruvate, orthophosphate dikinase: Mmar10_2177.

Further reactions
Pyruvate <=> Acetyl-CoA. 2 Reduced ferredoxin + Acetyl-CoA + CO2 + 2 H+ <=> 2 Oxidized ferredoxin + Pyruvate + CoA (R01196, EC 1.2.7.11). Catalysed by 2-oxoglutarate/2-oxoacid ferredoxin oxidoreductase subunit alpha: Mmar10_0351.
Pyruvate + Thiamin diphosphate => 2-(alpha-Hydroxyethyl)thiamine diphosphate. Pyruvate + Thiamin diphosphate <=> 2-(alpha-Hydroxyethyl)thiamine diphosphate + CO2 (R00014, EC 1.2.4.1). Catalysed by pyruvate dehydrogenase E1 component subunit alpha: Mmar10_1415.
2-(alpha-Hydroxyethyl)thiamine diphosphate + Enzyme N6-(lipoyl)lysine <=> [Dihydrolipoyllysine-residue acetyltransferase] S-acetyldihydrolipoyllysine + Thiamin diphosphate (R03270, EC 1.2.4.1). Catalysed by pyruvate dehydrogenase E1 component subunit alpha: Mmar10_1415.
Enzyme N6-(dihydrolipoyl)lysine <=> Enzyme N6-(lipoyl)lysine. Enzyme N6-(dihydrolipoyl)lysine + NAD+ <=> Enzyme N6-(lipoyl)lysine + NADH + H+ (R07618, EC 1.8.1.4). Catalysed by dihydrolipoyl dehydrogenase: Mmar10_0709, Mmar10_1425, Mmar10_2813.
Acetate <=> Acetyl adenylate. ATP + Acetate <=> Diphosphate + Acetyl adenylate (R00316, EC 6.2.1.1). Catalysed by acetyl-CoA synthetase: Mmar10_1621.
Acetyl adenylate <=> Acetyl-CoA. Acetyl adenylate + CoA <=> AMP + Acetyl-CoA (R00236, EC 6.2.1.1). Catalysed by acetyl-CoA synthetase: Mmar10_1621.
Acetyl-CoA => Acetoacetyl-CoA. 2 Acetyl-CoA <=> CoA + Acetoacetyl-CoA (R00238, EC 2.3.1.9). Catalysed by acetyl-CoA C-acetyltransferase: Mmar10_0542, Mmar10_0697, Mmar10_2663, Mmar10_2665.
Acetyl-CoA => (S)-Malate. (S)-Malate + CoA <=> Acetyl-CoA + H2O + Glyoxylate (R00472, EC 2.3.3.9). Catalysed by malate synthase: Mmar10_1624.
Pyruvate => Oxaloacetate. ATP + Pyruvate + HCO3- <=> ADP + Orthophosphate + Oxaloacetate (R00344, EC 6.4.1.1). Catalysed by pyruvate carboxylase: Mmar10_1142.
(S)-Malate <=> Fumarate. (S)-Malate <=> Fumarate + H2O (R01082, EC 4.2.1.2). Catalysed by fumarate hydratase, class II: Mmar10_2046.
Ethanol <=> Acetaldehyde. Ethanol + NADP+ <=> Acetaldehyde + NADPH + H+ (R00746, EC 1.1.1.2). Catalysed by alcohol dehydrogenase (NADP+): Mmar10_2303.

Modules complete in this genome
CAM (Crassulacean acid metabolism), light (M00169)
